# Thiamine metabolism - Thermovirga lienii
KEGG pathway tli00730
Organism: Thermovirga lienii (Prokaryotes > Bacteria > Synergistota > Thermovirga)
Genes are placed on KEGG's reference pathway by orthology. The organism may not use every step.
Class: Metabolism > Metabolism of cofactors and vitamins

Thiamine biosynthesis, archaea, AIR (+ NAD+) => TMP/TPP (module M00896, partly present):
1) Glycine + NAD+ => ADP-5-ethyl-4-methylthiazole-2-carboxylate. NAD+ + Glycine + Hydrogen sulfide <=> Nicotinamide + ADP-5-ethyl-4-methylthiazole-2-carboxylate + 3 H2O (R12026, EC 2.4.2.59). Catalysed by sulfide-dependent adenosine diphosphate thiazole synthase: Tlie_1851.
2) ADP-5-ethyl-4-methylthiazole-2-carboxylate => 2-(2-Carboxy-4-methylthiazol-5-yl)ethyl phosphate. Reaction R10711. No gene is listed for this step.
3) New starting compound: Aminoimidazole ribotide => 4-Amino-2-methyl-5-(phosphooxymethyl)pyrimidine. Aminoimidazole ribotide + S-Adenosyl-L-methionine <=> 4-Amino-2-methyl-5-(phosphooxymethyl)pyrimidine + 5'-Deoxyadenosine + L-Methionine + Formate + CO (R03472, EC 4.1.99.17). Catalysed by phosphomethylpyrimidine synthase: Tlie_1850.
4) 4-Amino-2-methyl-5-(phosphooxymethyl)pyrimidine => 4-Amino-5-hydroxymethyl-2-methylpyrimidine diphosphate. ATP + 4-Amino-2-methyl-5-(phosphooxymethyl)pyrimidine <=> ADP + 4-Amino-5-hydroxymethyl-2-methylpyrimidine diphosphate (R04509, EC 2.7.4.7). Catalysed by hydroxymethylpyrimidine/phosphomethylpyrimidine kinase: Tlie_0173.
5) 4-Amino-5-hydroxymethyl-2-methylpyrimidine diphosphate + 2-(2-Carboxy-4-methylthiazol-5-yl)ethyl phosphate => Thiamin monophosphate. 4-Amino-5-hydroxymethyl-2-methylpyrimidine diphosphate + 2-(2-Carboxy-4-methylthiazol-5-yl)ethyl phosphate <=> Thiamin monophosphate + Diphosphate + CO2 (R10712, EC 2.5.1.3). Catalysed by thiamine-phosphate pyrophosphorylase: Tlie_0172.
6) Thiamin monophosphate => Thiamin diphosphate. Reaction R00617. No gene is listed for this step.

Thiamine salvage pathway, HMP/HET => TMP (module M00899, partly present):
1) 5-(2-Hydroxyethyl)-4-methylthiazole => 4-Methyl-5-(2-phosphooxyethyl)thiazole. Reaction R04448. No gene is listed for this step.
2) New starting compound: 4-Amino-5-hydroxymethyl-2-methylpyrimidine => 4-Amino-2-methyl-5-(phosphooxymethyl)pyrimidine. ATP + 4-Amino-5-hydroxymethyl-2-methylpyrimidine <=> ADP + 4-Amino-2-methyl-5-(phosphooxymethyl)pyrimidine (R03471, EC 2.7.1.49). Catalysed by hydroxymethylpyrimidine/phosphomethylpyrimidine kinase: Tlie_0173.
3) 4-Amino-2-methyl-5-(phosphooxymethyl)pyrimidine => 4-Amino-5-hydroxymethyl-2-methylpyrimidine diphosphate. Reaction R04509 (Tlie_0173), as in step 4 of module M00896.
4) 4-Amino-5-hydroxymethyl-2-methylpyrimidine diphosphate + 4-Methyl-5-(2-phosphooxyethyl)thiazole => Thiamin monophosphate. 4-Amino-5-hydroxymethyl-2-methylpyrimidine diphosphate + 4-Methyl-5-(2-phosphooxyethyl)thiazole <=> Diphosphate + Thiamin monophosphate (R03223, EC 2.5.1.3). Catalysed by thiamine-phosphate pyrophosphorylase: Tlie_0172.

Further reactions:
- Thiamine => Thiamin diphosphate. ATP + Thiamine <=> AMP + Thiamin diphosphate (R00619, EC 2.7.6.2). Catalysed by thiamine pyrophosphokinase: Tlie_1014.
- Thiamin diphosphate => Thiamin triphosphate. Thiamin diphosphate + ADP <=> Thiamin triphosphate + AMP (R11319, EC 2.7.4.3). Catalysed by adenylate kinase: Tlie_0667.
- D-Glyceraldehyde 3-phosphate + Pyruvate => 1-Deoxy-D-xylulose 5-phosphate. Pyruvate + D-Glyceraldehyde 3-phosphate <=> 1-Deoxy-D-xylulose 5-phosphate + CO2 (R05636, EC 2.2.1.7). Catalysed by 1-deoxy-D-xylulose-5-phosphate synthase: Tlie_1010.
- [Enzyme]-cysteine + L-Cysteine => [Enzyme]-S-sulfanylcysteine. [Enzyme]-cysteine + L-Cysteine <=> [Enzyme]-S-sulfanylcysteine + L-Alanine (R07460, EC 2.8.1.7). Catalysed by cysteine desulfurase: Tlie_0517.
